Lipoprotein biosynthesis (signal peptide cleavage) in Sphingomonas oligophenolica

Class: Protein modification. Proteins placed by automatic annotation (unreviewed entries).

Other members. Genes: lspA (EAH84_11060, A0A502CHD9)
